# Ngb
Organism: Rattus norvegicus (translated from human by orthology)
Evidence: text mining, prediction, high-throughput screens or automatic expansion of pathway diagrams; not curated as such by hand
Identifier: A0A0G2JSL1

Text-mined or predicted regulation:
- A6HC66 induces transcription of Ngb [ExTRI; PMID 22239089]
- Nfkb1 induces transcription of Ngb [ExTRI; PMID 22239089]
- Rel induces transcription of Ngb [ExTRI; PMID 22239089]
- Rela induces transcription of Ngb [ExTRI; PMID 22239089]
- Sp1 (Transcription factor Sp1) induces transcription of Ngb [ExTRI; PMID 22239089]
- Sp3 induces transcription of Ngb [ExTRI; PMID 21362510]
- Transcription factors without a cited paper, each regulates transcription of Ngb: A6JL60 [ENCODE-proximal]; E2f4, Tfap2c, Zfp263 [PAZAR, DoRothEA confidence D]